GMP biosynthesis in Allomicrovenator marinus

Class: Purine metabolism. Proteins placed by automatic annotation (unreviewed entries).

Sub-pathway: GMP from XMP (L-Gln route)
Step 1 of 1: GMP synthase (glutamine-hydrolyzing) (EC 6.3.5.2). Genes: guaA (FRD01_02010, A0A5B8XPT3)
  XMP + L-glutamine + ATP + H2O = GMP + L-glutamate + AMP + diphosphate + 2 H(+) [RHEA:11680]
